A KEGG organism pathway
Organism: Rhinichthys klamathensis goyatoka (western speckled dace) (Eukaryotes > Animals > Fishes > Cypriniformes)
The steps and any description are KEGG's general ones. This genome's genes are matched to them by orthology.

[Genes]
- cxadr (130082785): coxsackievirus and adenovirus receptor [K06788]
- vsig8a (130087062): coxsackievirus and adenovirus receptor [K06788]
- vsig8b (130099580): coxsackievirus and adenovirus receptor [K06788]

The pathway described above: Virion - Adenovirus - Rhinichthys klamathensis goyatoka (western speckled dace)
KEGG pathway rkg03267
Class: Genetic Information Processing > Information processing in viruses
